# Acute myeloid leukemia - Bubalus bubalis (water buffalo)
KEGG pathway bbub05221
Organism: Bubalus bubalis (water buffalo) (Eukaryotes > Animals > Mammals > Artiodactyla)
The steps and any description are KEGG's general ones. This genome's genes are matched to them by orthology.
Class: Human Diseases > Cancer: specific types

Acute myeloid leukemia (AML) is a disease that is characterized by uncontrolled proliferation of clonal neoplastic cells and accumulation in the bone marrow of blasts with an impaired differentiation program. AML accounts for approximately 80% of all adult leukemias and remains the most common cause of leukemia death. Two major types of genetic events have been described that are crucial for leukemic transformation. A proposed necessary first event is disordered cell growth and upregulation of cell survival genes. The most common of these activating events were observed in the RTK Flt3, in N-Ras and K-Ras, in Kit, and sporadically in other RTKs. Alterations in myeloid transcription factors governing hematopoietic differentiation provide second necessary event for leukemogenesis. Transcription factor fusion proteins such as AML-ETO, PML-RARalpha or PLZF-RARalpha block myeloid cell differentiation by repressing target genes. In other cases, the transcription factors themselves are mutated.

## Interactions and regulation (reference wiring, genes placed by orthology)
Key: -> activation, -| inhibition, => induced expression, =| repressed expression, --- binding, -+- dissociation, ..> indirect effect, -/- lost interaction, ... state change.
KIT -> PIK3CB group (PIK3CB, PIK3CA, PIK3CD, PIK3R1, PIK3R2, 102395384 [PIK3R1_2_3]); GRB2; STAT3/102415442 [STAT5A]/102400858 [STAT5B]
GRB2 -> SOS2/SOS1
SOS2/SOS1 -> KRAS/NRAS/112587129 [HRAS]
KRAS/NRAS/112587129 [HRAS] -> PIK3CB group; BRAF/RAF1/ARAF
PIK3CB group is linked to AKT1/AKT2/AKT3 via Phosphatidylinositol-3,4,5-trisphosphate
AKT1/AKT2/AKT3 -> CHUK/IKBKB/IKBKG; MTOR (phosphorylation)
AKT1/AKT2/AKT3 -| BAD (phosphorylation)
CHUK/IKBKB/IKBKG ..> NFKB1/RELA
MTOR -> RPS6KB1/RPS6KB2
MTOR -| EIF4EBP1
BRAF/RAF1/ARAF -> MAP2K1/MAP2K2 (phosphorylation)
MAP2K1/MAP2K2 -> MAPK1/MAPK3 (phosphorylation)
STAT3/102415442 [STAT5A]/102400858 [STAT5B] => PIM1; PIM2
FLT3 -> PIK3CB group; GRB2; STAT3/102415442 [STAT5A]/102400858 [STAT5B]
FLT3 -| CEBPA; SPI1
SPI1 -/- CD14; 102396526 [ITGAM]; FCGR1A
CEBPA -/- PER2
NRAS -> PIK3CB group; BRAF/RAF1/ARAF
KRAS -> PIK3CB group; BRAF/RAF1/ARAF
RUNX1 -/- CSF1R; MPO; CSF2; IL3
RUNX1/RUNX1T1 -| CEBPA; SPI1
RUNX1/RUNX1T1 => JUP
JUP => CCND1; MYC; PPARD
JUP --- TCF7 group (TCF7, TCF7L1, TCF7L2, LEF1)
SPI1 -/- CSF1R
RARA/PML => CCNA2/CCNA1; JUP; RARA/ZBTB16; MYC
RARA/PML -| SPI1
RARA/PML =| CEBPE; BCL2A1
RARA/ZBTB16 => CCNA2/CCNA1; JUP
RARA/ZBTB16 =| DUSP6

## Genes
KIT (102410945): mast/stem cell growth factor receptor Kit precursor [K05091; EC 2.7.10.1]
FLT3 (102402092): receptor-type tyrosine-protein kinase FLT3 isoform X1 [K05092; EC 2.7.10.1]
PIK3CB (102404165): phosphatidylinositol 4,5-bisphosphate 3-kinase catalytic subunit beta isoform isoform X1 [K00922; EC 2.7.1.153]
PIK3CA (102400519): phosphatidylinositol 4,5-bisphosphate 3-kinase catalytic subunit alpha isoform [K00922; EC 2.7.1.153]
PIK3CD (102404610): phosphatidylinositol 4,5-bisphosphate 3-kinase catalytic subunit delta isoform isoform X1 [K00922; EC 2.7.1.153]
PIK3R1 (102415109): phosphatidylinositol 3-kinase regulatory subunit alpha isoform X1 [K02649]
PIK3R2 (102404517): phosphatidylinositol 3-kinase regulatory subunit beta isoform X1 [K02649]
102395384: phosphoinositide-3-kinase regulatory subunit alpha/beta/delta [K02649]
AKT1 (102397969): RAC-alpha serine/threonine-protein kinase isoform X1 [K04456; EC 2.7.11.1]
AKT2 (102398761): RAC-beta serine/threonine-protein kinase [K04456; EC 2.7.11.1]
AKT3 (102391021): RAC-gamma serine/threonine-protein kinase isoform X4 [K04456; EC 2.7.11.1]
CHUK (102399613): inhibitor of nuclear factor kappa-B kinase subunit alpha isoform X3 [K04467; EC 2.7.11.10]
IKBKB (102398886): inhibitor of nuclear factor kappa-B kinase subunit beta isoform X1 [K07209; EC 2.7.11.10]
IKBKG (102394706): NF-kappa-B essential modulator isoform X6 [K07210]
NFKB1 (102403930): nuclear factor NF-kappa-B p105 subunit isoform X2 [K02580]
RELA (102397938): transcription factor P65 [K04735]
BAD (102414298): bcl2-associated agonist of cell death [K02158]
MTOR (102407977): serine/threonine-protein kinase mTOR [K07203; EC 2.7.11.1]
EIF4EBP1 (112582961): eukaryotic translation initiation factor 4E-binding protein 1 [K07205]
RPS6KB1 (102402840): ribosomal protein S6 kinase beta-1 isoform X4 [K04688; EC 2.7.11.1]
RPS6KB2 (102413442): ribosomal protein S6 kinase beta-2 [K04688; EC 2.7.11.1]
GRB2 (102394713): growth factor receptor-bound protein 2 [K04364]
SOS2 (102412823): son of sevenless homolog 2 [K03099]
SOS1 (102392913): son of sevenless homolog 1 isoform X3 [K03099]
112587129: GTPase HRas-like [K02833]
NRAS (102399487): GTPase NRas isoform X2 [K07828]
KRAS (102392995): GTPase KRas isoform X2 [K07827]
ARAF (102392863): serine/threonine-protein kinase A-Raf isoform X2 [K08845; EC 2.7.11.1]
BRAF (102401079): serine/threonine-protein kinase B-raf isoform X2 [K04365; EC 2.7.11.1]
RAF1 (102412922): RAF proto-oncogene serine/threonine-protein kinase isoform X1 [K04366; EC 2.7.11.1]
MAP2K1 (102396842): dual specificity mitogen-activated protein kinase kinase 1 isoform X1 [K04368; EC 2.7.12.2]
MAP2K2 (102401744): dual specificity mitogen-activated protein kinase kinase 2 isoform X1 [K04369; EC 2.7.12.2]
MAPK1 (102396206): mitogen-activated protein kinase 1 isoform X1 [K04371; EC 2.7.11.24]
MAPK3 (102403296): mitogen-activated protein kinase 3 [K04371; EC 2.7.11.24]
STAT3 (102414888): signal transducer and activator of transcription 3 isoform X1 [K04692]
102415442: signal transducer and activator of transcription 5A [K11223]
102400858: signal transducer and activator of transcription 5B isoform X1 [K11224]
PIM1 (102395299): serine/threonine-protein kinase pim-1 [K04702; EC 2.7.11.1]
PIM2 (102408117): serine/threonine-protein kinase pim-2 [K08806; EC 2.7.11.1]
RUNX1 (102392702): runt-related transcription factor 1 isoform X4 [K08367]
CSF1R (102414145): macrophage colony-stimulating factor 1 receptor isoform X1 [K05090; EC 2.7.10.1]
MPO (102404921): myeloperoxidase [K10789; EC 1.11.2.2]
CSF2 (102413568): granulocyte-macrophage colony-stimulating factor precursor [K05427]
IL3 (102413882): interleukin-3 precursor [K04736]
RUNX1T1 (102390205): protein CBFA2T1 isoform X3 [K10053]
PML (102394614): protein PML [K10054; EC 2.3.2.-]
RARA (102412210): retinoic acid receptor alpha isoform X1 [K08527]
ZBTB16 (102399156): zinc finger and BTB domain-containing protein 16 [K10055]
CEBPA (102410413): CCAAT/enhancer-binding protein alpha [K09055]
PER2 (102407269): period circadian protein homolog 2 isoform X1 [K02633]
SPI1 (102398044): transcription factor PU.1 isoform X1 [K09438]
CD14 (102399257): monocyte differentiation antigen CD14 isoform X1 [K04391]
102396526: integrin alpha-M [K06461]
FCGR1A (102410120): LOW QUALITY PROTEIN: high affinity immunoglobulin gamma Fc receptor I [K06498]
CEBPE (102402846): CCAAT/enhancer-binding protein epsilon [K10051]
BCL2A1 (102395403): bcl-2-related protein A1 [K02162]
CCNA2 (102398715): cyclin-A2 [K06627]
CCNA1 (102408087): cyclin-A1 [K06627]
MYC (102402664): myc proto-oncogene protein isoform X1 [K04377]
DUSP6 (102391799): dual specificity protein phosphatase 6 isoform X1 [K21946; EC 3.1.3.16, 3.1.3.48]
JUP (102395630): junction plakoglobin [K10056]
TCF7 (102408996): transcription factor 7 isoform X2 [K02620]
TCF7L1 (102410081): transcription factor 7-like 1 isoform X2 [K04490]
TCF7L2 (102393101): transcription factor 7-like 2 isoform X10 [K04491]
LEF1 (102409520): lymphoid enhancer-binding factor 1 isoform X1 [K04492]
CCND1 (102411133): G1/S-specific cyclin-D1 [K04503]
PPARD (102390490): peroxisome proliferator-activated receptor delta isoform X1 [K04504]

## Compounds on the reference map, across all species
Phosphatidylinositol-3,4,5-trisphosphate

## Related pathways
MAPK signaling pathway; Cell cycle; mTOR signaling pathway; PI3K-Akt signaling pathway; Apoptosis; JAK-STAT signaling pathway; Hematopoietic cell lineage
